L-alanine degradation via dehydrogenase pathway in Neobacillus bataviensis LMG 21833

Class: Amino-acid degradation. Proteins placed by automatic annotation (unreviewed entries).

Sub-pathway: NH(3) and pyruvate from L-alanine
Step 1 of 1: alanine dehydrogenase (EC 1.4.1.1). Genes: BABA_24075 (K6DT42), BABA_22051 (K6DW75)
  L-alanine + NAD(+) + H2O = pyruvate + NH4(+) + NADH + H(+) [RHEA:18405]
